A KEGG organism pathway
Organism: Phocoena phocoena (harbor porpoise) (Eukaryotes > Animals > Mammals > Artiodactyla)
The steps and any description are KEGG's general ones. This genome's genes are matched to them by orthology.
Only part of this genome's gene assignments is listed here.

## Interactions and regulation (reference wiring, genes placed by orthology)
* Key: -> activation, -| inhibition, => induced expression, =| repressed expression, --- binding, -+- dissociation, ..> indirect effect, -/- lost interaction, ... state change.
* Cholic acid/Chenodeoxycholate/Taurocholate --- NR1H4
* NR1H4 --- RXRA
* NR1H4 => NR0B2; ABCB11; ABCC2
* NR0B2 =| CYP7A1; SLCO1A2/136130372 [SLCO1B]; SLC10A1
* NR1H4 => ABCB4
* SCT -> SCTR/136125951 [SCTR]
* SCTR/136125951 [SCTR] -> GNAS/136134397 [GNAS]
* GNAS/136134397 [GNAS] -> ADCY1 group (ADCY1, ADCY2, ADCY3, ADCY4, ADCY5, ADCY6, ADCY7, ADCY8, ADCY9)
* ADCY1 group -> 3',5'-Cyclic AMP
* 3',5'-Cyclic AMP -> PRKACA/PRKACB
* PRKACA/PRKACB -> CFTR

## Genes
* HMGCR (136121615): hydroxymethylglutaryl-CoA reductase (NADPH) [K00021; EC 1.1.1.34]
* CYP7A1 (136137116): cytochrome P450 7A1 [K00489; EC 1.14.14.23]
* BAAT (136124899): bile acid-CoA:amino acid N-acyltransferase [K00659; EC 2.3.1.65, 3.1.2.27, 3.1.2.2]
* 136125100: bile acid-CoA:amino acid N-acyltransferase [K00659; EC 2.3.1.65, 3.1.2.27, 3.1.2.2]
* 136123163: glucuronosyltransferase [K00699; EC 2.4.1.17]
* 136123166: glucuronosyltransferase [K00699; EC 2.4.1.17]
* 136123406: glucuronosyltransferase [K00699; EC 2.4.1.17]
* 136125829: glucuronosyltransferase [K00699; EC 2.4.1.17]
* EPHX1 (136120688): microsomal epoxide hydrolase [K01253; EC 3.3.2.9]
* FXYD2 (136126782): sodium/potassium-transporting ATPase subunit gamma (FXYD domain-containing ion transport regulator 2) [K01538]
* ATP1A2 (136120407): sodium/potassium-transporting ATPase subunit alpha [K01539; EC 7.2.2.13]
* 136121093: sodium/potassium-transporting ATPase subunit alpha [K01539; EC 7.2.2.13]
* ATP1A1 (136134762): sodium/potassium-transporting ATPase subunit alpha [K01539; EC 7.2.2.13]
* ATP1A3 (136140434): sodium/potassium-transporting ATPase subunit alpha [K01539; EC 7.2.2.13]
* ATP1B3 (136122391): sodium/potassium-transporting ATPase subunit beta [K01540]
* ATP1B2 (136138239): sodium/potassium-transporting ATPase subunit beta [K01540]
* ATP1B1 (136139036): sodium/potassium-transporting ATPase subunit beta [K01540]
* ATP1B4 (136142533): sodium/potassium-transporting ATPase subunit beta [K01540]
* SLCO1A2 (136131033): solute carrier organic anion transporter family, member 1A [K03460]
* PRKACA (136120671): protein kinase A [K04345; EC 2.7.11.11]
* PRKACB (136126694): protein kinase A [K04345; EC 2.7.11.11]
* 136125951: secretin receptor [K04588]
* SCTR (136126125): secretin receptor [K04588]
* GNAS (136134396): guanine nucleotide-binding protein G(s) subunit alpha [K04632]
* 136134397: guanine nucleotide-binding protein G(s) subunit alpha [K04632]
* KCNN2 (136120003): potassium intermediate/small conductance calcium-activated channel subfamily N member 2 [K04943]
* CFTR (136128221): cystic fibrosis transmembrane conductance regulator [K05031; EC 5.6.1.6]
* 136130372: solute carrier organic anion transporter family, member 1B [K05043]
* SCT (136127580): (RefSeq) secretin [K05263]
* ABCB1 (136127871): ATP-binding cassette, subfamily B (MDR/TAP), member 1 [K05658; EC 7.6.2.2]
* ABCB4 (136127891): ATP-binding cassette, subfamily B (MDR/TAP), member 4 [K05659; EC 7.6.2.2]
* ABCB11 (136125480): ATP-binding cassette, subfamily B (MDR/TAP), member 11 [K05664]
* ABCC2 (136136606): ATP-binding cassette, subfamily C (CFTR/MRP), member 2 [K05666]
* ABCC3 (136138260): ATP-binding cassette, subfamily C (CFTR/MRP), member 3 [K05667]
* 136137558: ATP-binding cassette, subfamily C (CFTR/MRP), member 4 [K05673]
* ABCC4 (136137708): ATP-binding cassette, subfamily C (CFTR/MRP), member 4 [K05673]
* ABCG2 (136123073): ATP-binding cassette, subfamily G (WHITE), member 2 [K05681]
* ABCG5 (136133588): ATP-binding cassette, subfamily G (WHITE), member 5 (sterolin 1) [K05683]
* ABCG8 (136133794): ATP-binding cassette, subfamily G (WHITE), member 8 (sterolin 2) [K05684]
* SLC9A1 (136119870): solute carrier family 9 (sodium/hydrogen exchanger), member 1 [K05742]
* SLC2A1 (136120150): MFS transporter, SP family, solute carrier family 2 (facilitated glucose transporter), member 1 [K07299]
* ADCY1 (136128092): adenylate cyclase 1 [K08041; EC 4.6.1.1]
* ADCY2 (136121362): adenylate cyclase 2 [K08042; EC 4.6.1.1]
* ADCY3 (136133971): adenylate cyclase 3 [K08043; EC 4.6.1.1]
* ADCY4 (136119154): adenylate cyclase 4 [K08044; EC 4.6.1.1]
* ADCY5 (136122921): adenylate cyclase 5 [K08045; EC 4.6.1.1]
* ADCY6 (136131503): adenylate cyclase 6 [K08046; EC 4.6.1.1]
* ADCY7 (136140403): adenylate cyclase 7 [K08047; EC 4.6.1.1]
* ADCY8 (136137279): adenylate cyclase 8 [K08048; EC 4.6.1.1]
* ADCY9 (136134798): adenylate cyclase 9 [K08049; EC 4.6.1.1]
* 136131757: MFS transporter, OCT family, solute carrier family 22 (organic cation transporter), member 1 [K08198]
* SLC22A7 (136128732): MFS transporter, OCT family, solute carrier family 22 (organic anion transporter), member 7 [K08204]
* SLC22A8 (136126430): MFS transporter, OCT family, solute carrier family 22 (organic anion transporter), member 8 [K08205]
* RXRA (136124977): retinoid X receptor alpha [K08524]
* NR1H4 (136131492): farnesoid X receptor [K08537]
* NR0B2 (136138635): nuclear receptor subfamily 0 group B member 2 [K08563]
* SLC27A5 (136140717): solute carrier family 27 (fatty acid transporter), member 5 [K08748; EC 6.2.1.7]
* AQP1 (136128607): aquaporin-1 [K09864]
* AQP4 (136133318): aquaporin-4 [K09866]
* AQP8 (136134530): aquaporin-8 [K09869]
* AQP9 (136117913): aquaporin-9 [K09877]
* SLC9A3 (136120626): solute carrier family 9 (sodium/hydrogen exchanger), member 3 [K12040]
* LDLR (136120700): low-density lipoprotein receptor [K12473]
* SLC4A4 (136123809): solute carrier family 4 (sodium bicarbonate cotransporter), member 4 [K13575]
* SLC4A2 (136128051): solute carrier family 4 (anion exchanger), member 2 [K13855]
* SCARB1 (136133329): scavenger receptor class B, member 1 [K13885]
* SLC5A1 (136132716): solute carrier family 5 (sodium/glucose cotransporter), member 1 [K14158]
* SLC10A1 (136119292): solute carrier family 10 (sodium/bile acid cotransporter), member 1 [K14341]
* SLC10A2 (136137567): solute carrier family 10 (sodium/bile acid cotransporter), member 2 [K14342]
* NCEH1 (136122397): neutral cholesterol ester hydrolase 1 [K14349; EC 3.1.1.-]
* CA2 (136136807): carbonic anhydrase 2 [K18245; EC 4.2.1.1]

This pathway is Bile secretion - Phocoena phocoena (harbor porpoise).
KEGG pathway pphc04976
Class: Organismal Systems > Digestive system
